One carbon pool by folate - Vitreoscilla stercoraria
KEGG pathway vst00670
Organism: Vitreoscilla stercoraria (Prokaryotes > Bacteria > Betaproteobacteria > Vitreoscilla)
Genes are placed on KEGG's reference pathway by orthology. The organism may not use every step.
Class: Metabolism > Metabolism of cofactors and vitamins

C1-unit interconversion, prokaryotes (module M00140, partly present)
1. Tetrahydrofolate <=> 5,10-Methylenetetrahydrofolate. 5,10-Methylenetetrahydrofolate + Glycine + H2O <=> Tetrahydrofolate + L-Serine (R00945, EC 2.1.2.1). Catalysed by glycine hydroxymethyltransferase: LVJ81_06685, LVJ81_09355.
2. 5,10-Methylenetetrahydrofolate <=> 5,10-Methenyltetrahydrofolate. 5,10-Methylenetetrahydrofolate + NADP+ <=> 5,10-Methenyltetrahydrofolate + NADPH (R01220, EC 1.5.1.5). Catalysed by methylenetetrahydrofolate dehydrogenase (NADP+) / methenyltetrahydrofolate cyclohydrolase: LVJ81_05580, folD (LVJ81_10910).
3. 5,10-Methenyltetrahydrofolate <=> 10-Formyltetrahydrofolate. 5,10-Methenyltetrahydrofolate + H2O <=> 10-Formyltetrahydrofolate + H+ (R01655, EC 3.5.4.9). Catalysed by methylenetetrahydrofolate dehydrogenase (NADP+) / methenyltetrahydrofolate cyclohydrolase: LVJ81_05580, folD.
4. 10-Formyltetrahydrofolate <=> Tetrahydrofolate. Reaction R00943. No gene is listed for this step.

Methionine degradation (module M00035, partly present)
1. L-Methionine => S-Adenosyl-L-methionine. Orthophosphate + Diphosphate + S-Adenosyl-L-methionine <=> ATP + L-Methionine + H2O (R00177, EC 2.5.1.6). Catalysed by S-adenosylmethionine synthetase: metK (LVJ81_00635).
2. S-Adenosyl-L-methionine => S-Adenosyl-L-homocysteine. S-Adenosyl-L-methionine + DNA cytosine <=> S-Adenosyl-L-homocysteine + 5-Methylcytosine in DNA (R04858, EC 2.1.1.37). Catalysed by DNA (cytosine-5)-methyltransferase 1: LVJ81_05030, LVJ81_12910.
3. S-Adenosyl-L-homocysteine => L-Homocysteine. S-Adenosyl-L-homocysteine + H2O <=> Adenosine + L-Homocysteine (R00192, EC 3.13.2.1). Catalysed by adenosylhomocysteinase: ahcY (LVJ81_04065).
4. L-Serine + L-Homocysteine => L-Cystathionine. Reaction R01290. No gene is listed for this step.

Further reactions
- Tetrahydrofolate + N,N-Dimethylglycine => 5,10-Methylenetetrahydrofolate + Sarcosine. N,N-Dimethylglycine + Tetrahydrofolate + Oxygen <=> Sarcosine + 5,10-Methylenetetrahydrofolate + Hydrogen peroxide (R01564, EC 1.5.3.10). Catalysed by dimethylglycine oxidase: LVJ81_05585.
- 5-Methyltetrahydrofolate <=> Tetrahydrofolate. 5-Methyltetrahydrofolate + L-Homocysteine <=> Tetrahydrofolate + L-Methionine (R00946, EC 2.1.1.13). Catalysed by 5-methyltetrahydrofolate--homocysteine methyltransferase: metH (LVJ81_12565).
- Tetrahydrofolate <=> 5,10-Methylenetetrahydrofolate. [Protein]-S8-aminomethyldihydrolipoyllysine + Tetrahydrofolate <=> Dihydrolipoylprotein + 5,10-Methylenetetrahydrofolate + Ammonia (R04125, EC 2.1.2.10). Catalysed by glycine cleavage system T protein (aminomethyltransferase): gcvT (LVJ81_12035).
- 5,10-Methylenetetrahydrofolate <=> Dihydrofolate. dUMP + 5,10-Methylenetetrahydrofolate <=> Dihydrofolate + dTMP (R02101, EC 2.1.1.45). Catalysed by thymidylate synthase: LVJ81_09750.
- Dihydrofolate <=> Tetrahydrofolate. Tetrahydrofolate + NAD+ <=> Dihydrofolate + NADH + H+ (R00936, EC 1.5.1.3). Catalysed by dihydrofolate reductase: LVJ81_09745.
- Dihydrofolate <=> Tetrahydrofolate. Tetrahydrofolate + NADP+ <=> Dihydrofolate + NADPH + H+ (R00939, EC 1.5.1.3). Catalysed by dihydrofolate reductase: LVJ81_09745.
- 5,10-Methylenetetrahydrofolate => 5-Methyltetrahydrofolate. 5-Methyltetrahydrofolate + NAD+ <=> 5,10-Methylenetetrahydrofolate + NADH + H+ (R07168, EC 1.5.1.54). Catalysed by methylenetetrahydrofolate reductase (NADH): metF (LVJ81_12065).
- 5,10-Methenyltetrahydrofolate => Folinic acid. Folinic acid <=> 5,10-Methenyltetrahydrofolate + H2O (R02300, EC 2.1.2.10). Catalysed by glycine cleavage system T protein (aminomethyltransferase): gcvT.
- Folinic acid => 5,10-Methenyltetrahydrofolate. ATP + Folinic acid + H+ <=> ADP + Orthophosphate + 5,10-Methenyltetrahydrofolate (R02301, EC 6.3.3.2). Catalysed by 5-formyltetrahydrofolate cyclo-ligase: LVJ81_11065.
- 5,10-Methenyltetrahydrofolate => Tetrahydrofolate. 5'-Phosphoribosylglycinamide + 5,10-Methenyltetrahydrofolate + H2O <=> 5'-Phosphoribosyl-N-formylglycinamide + Tetrahydrofolate (R04326, EC 2.1.2.2). Catalysed by phosphoribosylglycinamide formyltransferase 1: purN (LVJ81_10365).
- 10-Formyltetrahydrofolate => Tetrahydrofolate. 10-Formyltetrahydrofolate + H2O <=> Formate + Tetrahydrofolate (R00944, EC 3.5.1.10). Catalysed by formyltetrahydrofolate deformylase: purU (LVJ81_05590), LVJ81_06680, purU (LVJ81_12055).
- 10-Formyltetrahydrofolate <=> Tetrahydrofolate. 10-Formyltetrahydrofolate + 5'-Phosphoribosylglycinamide <=> Tetrahydrofolate + 5'-Phosphoribosyl-N-formylglycinamide (R04325, EC 2.1.2.2). Catalysed by phosphoribosylglycinamide formyltransferase 1: purN.
- 10-Formyltetrahydrofolate <=> Tetrahydrofolate. 10-Formyltetrahydrofolate + 1-(5'-Phosphoribosyl)-5-amino-4-imidazolecarboxamide <=> Tetrahydrofolate + 1-(5'-Phosphoribosyl)-5-formamido-4-imidazolecarboxamide (R04560, EC 2.1.2.3). Catalysed by phosphoribosylaminoimidazolecarboxamide formyltransferase / IMP cyclohydrolase: purH (LVJ81_02465).
- Folate => Tetrahydrofolate. Tetrahydrofolate + 2 NAD+ <=> Folate + 2 NADH + 2 H+ (R00937, EC 1.5.1.3). Catalysed by dihydrofolate reductase: LVJ81_09745.
- Folate => Tetrahydrofolate. Tetrahydrofolate + 2 NADP+ <=> Folate + 2 NADPH + 2 H+ (R00940, EC 1.5.1.3). Catalysed by dihydrofolate reductase: LVJ81_09745.
- Folate <=> Dihydrofolate. Dihydrofolate + NAD+ <=> Folate + NADH + H+ (R02235, EC 1.5.1.3). Catalysed by dihydrofolate reductase: LVJ81_09745.
- Folate <=> Dihydrofolate. Dihydrofolate + NADP+ <=> Folate + NADPH + H+ (R02236, EC 1.5.1.3). Catalysed by dihydrofolate reductase: LVJ81_09745.

Other genes on the map
- gcvP (LVJ81_12005): aminomethyl-transferring glycine dehydrogenase [K00281; EC 1.4.4.2]
- LVJ81_01170: dihydrolipoyl dehydrogenase [K00382; EC 1.8.1.4]
- lpdA (LVJ81_01335): dihydrolipoyl dehydrogenase [K00382; EC 1.8.1.4]
- lpdA (LVJ81_04400): dihydrolipoyl dehydrogenase [K00382; EC 1.8.1.4]
- gcvH (LVJ81_12030): glycine cleavage system protein GcvH [K02437]

Modules complete in this genome
- Tetrahydrofolate biosynthesis, GTP => THF (M00126)
- Glycine cleavage system (M00621)
